Naphthalene degradation - Serratia entomophila
KEGG pathway senp00626
Organism: Serratia entomophila (Prokaryotes > Bacteria > Enterobacteria > Serratia)
Genes are placed on KEGG's reference pathway by orthology. The organism may not use every step.
Only part of this genome's gene assignments is listed here.
Class: Metabolism > Xenobiotics biodegradation and metabolism

Reactions:
- 1-Hydroxymethylnaphthalene => 1-Naphthaldehyde. 1-Hydroxymethylnaphthalene + NAD+ <=> 1-Naphthaldehyde + NADH + H+ (R06917, EC 1.1.1.1). Catalysed by S-(hydroxymethyl)glutathione dehydrogenase / alcohol dehydrogenase: KHA73_07945, KHA73_12675; acetaldehyde dehydrogenase / alcohol dehydrogenase: adhE (KHA73_13335); alcohol dehydrogenase, propanol-preferring: adhP (KHA73_12100).
- (2-Naphthyl)methanol => 2-Naphthaldehyde. (2-Naphthyl)methanol + NAD+ <=> 2-Naphthaldehyde + NADH + H+ (R06927, EC 1.1.1.1). Catalysed by S-(hydroxymethyl)glutathione dehydrogenase / alcohol dehydrogenase: KHA73_07945, KHA73_12675; acetaldehyde dehydrogenase / alcohol dehydrogenase: adhE; alcohol dehydrogenase, propanol-preferring: adhP.
